# Protein biosynthesis > ribosome biogenesis > large ribosomal subunit (LSU) > LSU processome > pre-60S ribosomal subunit nuclear assembly

Organism: Zea mays
Source: MapMan bin assignment (MapMan store resource 537)

Protein biosynthesis > ribosome biogenesis > large ribosomal subunit (LSU) > LSU processome > pre-60S ribosomal subunit nuclear assembly > assembly factor (SSF1) (1):
- LOC100274446 (Suppressor of SWI4 1)

Protein biosynthesis > ribosome biogenesis > large ribosomal subunit (LSU) > LSU processome > pre-60S ribosomal subunit nuclear assembly > PES-BOP1-WDR12 (PeBoW) complex (4):
LOC100192696 LOC100280505 LOC100382622 LOC103643851

Protein biosynthesis > ribosome biogenesis > large ribosomal subunit (LSU) > LSU processome > pre-60S ribosomal subunit nuclear assembly > ARPF2-ARRS1 assembly complex (4):
- LOC103634879 (ribosome biogenesis regulatory protein homolog)
- LOC100192946 (uncharacterized LOC100192946)
- LOC100381340 (uncharacterized LOC100381340)
- LOC100282857 (uncharacterized LOC100282857)

Protein biosynthesis > ribosome biogenesis > large ribosomal subunit (LSU) > LSU processome > pre-60S ribosomal subunit nuclear assembly > assembly factor (NLE) (1):
- LOC100282591 (uncharacterized LOC100282591)

Protein biosynthesis > ribosome biogenesis > large ribosomal subunit (LSU) > LSU processome > pre-60S ribosomal subunit nuclear assembly > assembly factor (RID3) (1):
LOC100280249

Protein biosynthesis > ribosome biogenesis > large ribosomal subunit (LSU) > LSU processome > pre-60S ribosomal subunit nuclear assembly > regulatory GTPase (NOG1) (2):
LOC103629872, LOC100273647

Protein biosynthesis > ribosome biogenesis > large ribosomal subunit (LSU) > LSU processome > pre-60S ribosomal subunit nuclear assembly > regulatory GTPase (NUG2) (1):
LOC100283854

Protein biosynthesis > ribosome biogenesis > large ribosomal subunit (LSU) > LSU processome > pre-60S ribosomal subunit nuclear assembly > assembly factor (NOP4) (1):
- LOC103625805 (RNA-binding protein 28)

Protein biosynthesis > ribosome biogenesis > large ribosomal subunit (LSU) > LSU processome > pre-60S ribosomal subunit nuclear assembly > assembly factor (NSA1) (2):
- LOC103647701 (WD repeat-containing protein 74)
- LOC100272883 (Transducin/WD40 repeat-like superfamily protein)

Protein biosynthesis > ribosome biogenesis > large ribosomal subunit (LSU) > LSU processome > pre-60S ribosomal subunit nuclear assembly > assembly factor (RPF1) (1):
LOC100273986

Protein biosynthesis > ribosome biogenesis > large ribosomal subunit (LSU) > LSU processome > pre-60S ribosomal subunit nuclear assembly > assembly factor (EBP2) (2):
LOC100502519, LOC100382121

Protein biosynthesis > ribosome biogenesis > large ribosomal subunit (LSU) > LSU processome > pre-60S ribosomal subunit nuclear assembly > assembly factor (NOP16) (1):
- LOC100276978 (uncharacterized LOC100276978)

Protein biosynthesis > ribosome biogenesis > large ribosomal subunit (LSU) > LSU processome > pre-60S ribosomal subunit nuclear assembly > assembly factor (NOP15) (1):
LOC100856944

Protein biosynthesis > ribosome biogenesis > large ribosomal subunit (LSU) > LSU processome > pre-60S ribosomal subunit nuclear assembly > assembly factor (SMO4) (1):
- LOC100282095 (uncharacterized LOC100282095)

Protein biosynthesis > ribosome biogenesis > large ribosomal subunit (LSU) > LSU processome > pre-60S ribosomal subunit nuclear assembly > regulatory GTPase (NUG1/NSN1) (2):
LOC100274701, LOC100275579

Identifier: 17.1.2.2.1
Parent bin: Protein biosynthesis > ribosome biogenesis > large ribosomal subunit (LSU) > LSU processome
Child terms with annotated genes: Protein biosynthesis > ribosome biogenesis > large ribosomal subunit (LSU) > LSU processome > pre-60S ribosomal subunit nuclear assembly > assembly factor (SSF1) (1); Protein biosynthesis > ribosome biogenesis > large ribosomal subunit (LSU) > LSU processome > pre-60S ribosomal subunit nuclear assembly > PES-BOP1-WDR12 (PeBoW) complex (4); Protein biosynthesis > ribosome biogenesis > large ribosomal subunit (LSU) > LSU processome > pre-60S ribosomal subunit nuclear assembly > ARPF2-ARRS1 assembly complex (4); Protein biosynthesis > ribosome biogenesis > large ribosomal subunit (LSU) > LSU processome > pre-60S ribosomal subunit nuclear assembly > assembly factor (NLE) (1); Protein biosynthesis > ribosome biogenesis > large ribosomal subunit (LSU) > LSU processome > pre-60S ribosomal subunit nuclear assembly > assembly factor (RID3) (1); Protein biosynthesis > ribosome biogenesis > large ribosomal subunit (LSU) > LSU processome > pre-60S ribosomal subunit nuclear assembly > regulatory GTPase (NOG1) (2); Protein biosynthesis > ribosome biogenesis > large ribosomal subunit (LSU) > LSU processome > pre-60S ribosomal subunit nuclear assembly > regulatory GTPase (NUG2) (1); Protein biosynthesis > ribosome biogenesis > large ribosomal subunit (LSU) > LSU processome > pre-60S ribosomal subunit nuclear assembly > assembly factor (NOP4) (1); Protein biosynthesis > ribosome biogenesis > large ribosomal subunit (LSU) > LSU processome > pre-60S ribosomal subunit nuclear assembly > assembly factor (NSA1) (2); Protein biosynthesis > ribosome biogenesis > large ribosomal subunit (LSU) > LSU processome > pre-60S ribosomal subunit nuclear assembly > assembly factor (RPF1) (1); Protein biosynthesis > ribosome biogenesis > large ribosomal subunit (LSU) > LSU processome > pre-60S ribosomal subunit nuclear assembly > assembly factor (EBP2) (2); Protein biosynthesis > ribosome biogenesis > large ribosomal subunit (LSU) > LSU processome > pre-60S ribosomal subunit nuclear assembly > assembly factor (NOP16) (1); Protein biosynthesis > ribosome biogenesis > large ribosomal subunit (LSU) > LSU processome > pre-60S ribosomal subunit nuclear assembly > assembly factor (NOP15) (1); Protein biosynthesis > ribosome biogenesis > large ribosomal subunit (LSU) > LSU processome > pre-60S ribosomal subunit nuclear assembly > assembly factor (SMO4) (1); Protein biosynthesis > ribosome biogenesis > large ribosomal subunit (LSU) > LSU processome > pre-60S ribosomal subunit nuclear assembly > regulatory GTPase (NUG1/NSN1) (2)
